Organism: Vibrio hepatarius. Proteins placed by automatic annotation (unreviewed entries).

Member: N-acetylglucosamine kinase (EC 2.7.1.59). Genes: nagK (AKJ31_07850, A0A0M0I253)
  N-acetyl-D-glucosamine + ATP = N-acetyl-D-glucosamine 6-phosphate + ADP + H(+) [RHEA:17417]
Member: anhydro-N-acetylmuramic acid kinase (EC 2.7.1.170). Genes: anmK (AKJ31_16645, A0A0M0HWN8)
  1,6-anhydro-N-acetyl-beta-muramate + ATP + H2O = N-acetyl-D-muramate 6-phosphate + ADP + H(+) [RHEA:24952]
Member: N-acetylmuramic acid 6-phosphate etherase (EC 4.2.1.126). Genes: murQ (AKJ31_16650, A0A0M0HWN6), murQ (AKJ31_09015, A0A0M0I154)
  N-acetyl-D-muramate 6-phosphate + H2O = N-acetyl-D-glucosamine 6-phosphate + (R)-lactate [RHEA:26410]
Member: UDP-N-acetylmuramate L-alanyl-gamma-D-glutamyl-meso-2,6-diaminoheptanedioate ligase (EC 6.3.2.45). Genes: mpl (AKJ31_18955, A0A0M0HVR9)
  UDP-N-acetyl-alpha-D-muramate + L-alanyl-gamma-D-glutamyl-meso-2,6-diaminopimelate + ATP = UDP-N-acetyl-alpha-D-muramoyl-L-alanyl-gamma-D-glutamyl-meso-2,6-diaminopimelate + ADP + phosphate + H(+) [RHEA:29563]
Other members. Genes: nagZ (AKJ31_16625, A0A0M0HWN1)

Pathway: peptidoglycan recycling (cell wall biogenesis) in Vibrio hepatarius.
